Organism: Solanum tuberosum
Source: MapMan bin assignment (PLAZA 5.0)

Asparagine (8):
LOC102577576, LOC102582048, LOC102584425, LOC102592345, LOC102599008, LOC102599407, LOC102600060, PGSC0003DMG401005180

Acids (46):
- CGS2 (cystathionine gamma-synthase)
- LOC102596204 (methylthioribose-1-phosphate isomerase)
- LOC102595885 (homocysteine S-methyltransferase 2)
- LOC102597847 (LL-diaminopimelate aminotransferase, chloroplastic)
- PGSC0003DMG400014663
- PGSC0003DMG400036103
- LOC102595769 (ketol-acid reductoisomerase, chloroplastic)
- LOC102594516 (branched-chain-amino-acid aminotransferase 2, chloroplastic-like)
- LOC102596301 (aspartate-semialdehyde dehydrogenase)
- BCAT1 (branched-chain amino acid aminotransferase)
- PGSC0003DMG400017891
- LOC102595762 (acetolactate synthase 2, chloroplastic-like)
- ARD (acireductone dioxygenase)
- PGSC0003DMG400029836
- LOC102600503 (acetolactate synthase small subunit 1, chloroplastic)
- LOC102606211 (dihydroxy-acid dehydratase, chloroplastic-like)
- LOC102594064 (acetolactate synthase 2, chloroplastic)
- LOC102589744 (methionine gamma-lyase-like)
- LOC102601472 (methylthioribose kinase)
- PGSC0003DMG400021425
- PGSC0003DMG401011540
- LOC102598247 (probable bifunctional methylthioribulose-1-phosphate dehydratase/enolase-phosphatase E1 1)
- LOC102601054 (ketol-acid reductoisomerase, chloroplastic-like)
- LOC102591826 (threonine synthase, chloroplastic-like)
- MS (methionine synthase)
- LOC102602757 (branched-chain-amino-acid aminotransferase 2, chloroplastic-like)
- LOC102582563 (4-hydroxy-tetrahydrodipicolinate synthase, chloroplastic)
- LOC102605445 (bifunctional aspartokinase/homoserine dehydrogenase 1, chloroplastic-like)
- LOC102599891 (1,2-dihydroxy-3-keto-5-methylthiopentene dioxygenase 1)
- PGSC0003DMG400028592
- LOC102601278 (methionine gamma-lyase)
- LOC102588606 (acetolactate synthase 1, chloroplastic-like)
- LOC102592458 (probable bifunctional methylthioribulose-1-phosphate dehydratase/enolase-phosphatase E1 1)
- LOC102600638 (homoserine kinase)
- LOC102581296 (reactive Intermediate Deaminase A, chloroplastic)
- TS (threonine synthase)
- LOC102595383 (homocysteine S-methyltransferase 2-like)
- LOC102588440 (5-methyltetrahydropteroyltriglutamate--homocysteine methyltransferase-like)
- LOC102596625 (aspartokinase 2, chloroplastic-like)
- PGSC0003DMG400025134
- LOC102601157 (methionine S-methyltransferase)
- LOC102593561 (diaminopimelate decarboxylase 1, chloroplastic-like)
- LOC102592473 (reactive Intermediate Deaminase A, chloroplastic-like)
- LOC102603093 (branched-chain-amino-acid aminotransferase 2, chloroplastic-like)
- LOC102581931 (4-hydroxy-tetrahydrodipicolinate synthase, chloroplastic-like)
- LOC102581476 (5'-methylthioadenosine/S-adenosylhomocysteine nucleosidase 2-like)

MapMan bin: Amino acid metabolism > biosynthesis > aspartate family
Identifier: 4.1.2
Parent bin: Amino acid metabolism > biosynthesis
Child terms with annotated genes: Amino acid metabolism > biosynthesis > aspartate family > asparagine (8); Amino acid metabolism > biosynthesis > aspartate family > aspartate-derived amino acids (46)
